vitamin K cycle pathway
Pan paniscus, Rat Genome Database Pathway Ontology annotations

The vitamin K cycle is an essential aspect of its metabolism. The carboxylation of glutamate residues in vitamin K-dependent (VKD) proteins, necessary for their function, requires a reduced form of vitamin K as a cofactor. The resulting oxidized compound is converted back to the reduced form via a two-step reduction reaction. Natural and synthetic antagonists block the cycle and thus, the VKD protein modification. VKD proteins include coagulation factors; antagonists are used as anti-coagulation, anti-thrombotic agents.

Identifier: PW:0002592
Parent terms: is a vitamin K metabolic pathway
Evidence codes: ISO sequence orthology

Genes annotated directly (2):
- GGCX (gamma-glutamyl carboxylase): ISO PMID:26663892
- VKORC1 (vitamin K epoxide reductase complex subunit 1): ISO PMID:26663892
